One subsystem of Gut microbiome atlas model msp_0484, a genome-scale metabolic model of unclassified Faecalibacterium (metagenomic species pangenome msp_0484): 6 reactions.
The model file names no subsystems; reactions are grouped by the subsystem or pathway that their identifiers have in BiGG, VMH, KEGG or MetaCyc, so a group may be only a fragment of its pathway.

1. (S)-3-Hydroxydodecanoyl-CoA hydro-lyase, EC 4.2.1.17, 4.2.1.74
   (S)-3-Hydroxydodecanoyl-CoA <=> H2O + (2E)-Dodecenoyl-CoA  (cytosol)

2. (S)-3-Hydroxyhexadecanoyl-CoA hydro-lyase, EC 4.2.1.17, 4.2.1.74
   (S)-3-Hydroxyhexadecanoyl-CoA <=> H2O + (2E)-Hexadecenoyl-CoA  (cytosol)

3. (S)-3-Hydroxytetradecanoyl-CoA hydro-lyase, EC 4.2.1.17, 4.2.1.74
   (S)-3-Hydroxytetradecanoyl-CoA <=> H2O + (2E)-Tetradecenoyl-CoA  (cytosol)

4. (S)-Hydroxydecanoyl-CoA hydro-lyase, EC 4.2.1.17, 4.2.1.74
   (S)-Hydroxydecanoyl-CoA <=> H2O + (2E)-Decenoyl-CoA  (cytosol)

5. (S)-Hydroxyoctanoyl-CoA hydro-lyase, EC 4.2.1.17, 4.2.1.74
   (S)-Hydroxyoctanoyl-CoA <=> H2O + (2E)-Octenoyl-CoA  (cytosol)

6. (S)-Hydroxyhexanoyl-CoA hydro-lyase, EC 4.2.1.17, 4.2.1.74
   (S)-Hydroxyhexanoyl-CoA <=> H2O + (2E)-Hexenoyl-CoA  (cytosol)

Subsystem: Fatty acid elongation